Carbapenem biosynthesis - Cupriavidus sp. USMAHM13
KEGG pathway ccup00332
Organism: Cupriavidus sp. USMAHM13 (Prokaryotes > Bacteria > Betaproteobacteria > Cupriavidus)
Projected from a reference pathway through KEGG orthologs, so not all of it need apply to this organism.
Class: Metabolism > Biosynthesis of other secondary metabolites

## Reactions
L-Glutamate => L-Glutamyl 5-phosphate. ATP + L-Glutamate <=> ADP + L-Glutamyl 5-phosphate (R00239, EC 2.7.2.11). Catalysed by glutamate 5-kinase: BKK81_17455.
L-Glutamyl 5-phosphate => L-Glutamate 5-semialdehyde. L-Glutamate 5-semialdehyde + Orthophosphate + NADP+ <=> L-Glutamyl 5-phosphate + NADPH + H+ (R03313, EC 1.2.1.41). Catalysed by glutamate-5-semialdehyde dehydrogenase: BKK81_17085.
